# ABC transporters - Rugositalea oryzae
KEGG pathway rhz02010
Organism: Rugositalea oryzae (Prokaryotes > Bacteria > Alphaproteobacteria > Rugositalea)
Projected from a reference pathway through KEGG orthologs, so not all of it need apply to this organism.
Class: Environmental Information Processing > Membrane transport

The ATP-binding cassette (ABC) transporters form one of the largest known protein families, and are widespread in bacteria, archaea, and eukaryotes. They couple ATP hydrolysis to active transport of a wide variety of substrates such as ions, sugars, lipids, sterols, peptides, proteins, and drugs. The structure of a prokaryotic ABC transporter usually consists of three components; typically two integral membrane proteins each having six transmembrane segments, two peripheral proteins that bind and hydrolyze ATP, and a periplasmic (or lipoprotein) substrate-binding protein. Many of the genes for the three components form operons as in fact observed in many bacterial and archaeal genomes. On the other hand, in a typical eukaryotic ABC transporter, the membrane spanning protein and the ATP-binding protein are fused, forming a multi-domain protein with the membrane-spanning domain (MSD) and the nucleotide-binding domain (NBD).

Interactions and regulation (reference wiring, genes placed by orthology):
- Sulfate/Thiosulfate is linked to the complex of RHPLAN_57360 [cysA] + RHPLAN_57370 [cysW] + RHPLAN_57380 [cysU] (relation type not given).
- Orthophosphate is linked to the complex of RHPLAN_64730 [pstB] + RHPLAN_64740 [pstA] + RHPLAN_64750 [pstC] + RHPLAN_46980 [pstS] group (RHPLAN_46980 [pstS], RHPLAN_54320 [pstS], RHPLAN_61920 [pstS], RHPLAN_64760 [pstS]) (relation type not given).
- Tungstate is linked to the complex of RHPLAN_67790 [tupC] + RHPLAN_67800 [tupB] + RHPLAN_67780 [tupA] (relation type not given).
- Nitrate/Nitrite/Cyanate is linked to the complex of RHPLAN_53720 [nrtC]/RHPLAN_60070 [nrtC] + RHPLAN_53710 [nrtB]/RHPLAN_60080 [nrtB] + RHPLAN_53700 [nrtA]/RHPLAN_60090 [nrtA] (relation type not given).
- Orthophosphoric monoester is linked to the complex of RHPLAN_12920 [phnC]/RHPLAN_65200 [phnC] + RHPLAN_12940 [phnE]/RHPLAN_65210 [phnE]/RHPLAN_65220 [phnE] + RHPLAN_12930 [phnD]/RHPLAN_65180 [phnD]/RHPLAN_65190 [phnD] (relation type not given).
- Lipopolysaccharide is linked to the complex of RHPLAN_53320 [wzt] + RHPLAN_53330 [wzm] (relation type not given).
- Alkanesulfonate is linked to the complex of RHPLAN_09050 [ssuB] group (RHPLAN_09050 [ssuB], RHPLAN_29430 [ssuB], RHPLAN_47410 [ssuB], RHPLAN_57320 [ssuB], RHPLAN_70410 [ssuB]) + RHPLAN_09040 [ssuC] group (RHPLAN_09040 [ssuC], RHPLAN_09060 [ssuC], RHPLAN_29450 [ssuC], RHPLAN_57300 [ssuC], RHPLAN_70390 [ssuC]) + RHPLAN_08830 [ssuA] group (RHPLAN_08830 [ssuA], RHPLAN_09080 [ssuA], RHPLAN_09090 [ssuA], RHPLAN_17730 [ssuA], RHPLAN_29440 [ssuA], RHPLAN_38630 [ssuA], RHPLAN_57290 [ssuA], RHPLAN_64300 [ssuA], RHPLAN_70400 [ssuA]) (relation type not given).
- Spermidine/Putrescine is linked to the complex of RHPLAN_55880 [potA] + RHPLAN_55910 [potB] + RHPLAN_55900 [potC] + RHPLAN_55890 [potD]/RHPLAN_55980 [potD] (relation type not given).
- Fe3+ is linked to the complex of RHPLAN_11010 [afuC]/RHPLAN_30380 [afuC] + RHPLAN_11050 [afuB]/RHPLAN_30390 [afuB] + RHPLAN_11020 [afuA] group (RHPLAN_11020 [afuA], RHPLAN_11030 [afuA], RHPLAN_11040 [afuA], RHPLAN_30400 [afuA]) (relation type not given).
- Molybdate is linked to the complex of RHPLAN_67850 [modC] + RHPLAN_67840 [modB] + RHPLAN_10820 [modA] group (RHPLAN_10820 [modA], RHPLAN_10880 [modA], RHPLAN_12630 [modA], RHPLAN_15010 [modA], RHPLAN_17220 [modA], RHPLAN_18520 [modA], RHPLAN_25160 [modA], RHPLAN_34490 [modA], RHPLAN_37140 [modA], RHPLAN_39930 [modA], RHPLAN_39940 [modA], RHPLAN_46360 [modA], RHPLAN_58600 [modA], RHPLAN_58610 [modA], RHPLAN_58620 [modA], RHPLAN_61010 [modA], RHPLAN_64270 [modA], RHPLAN_65570 [modA], RHPLAN_67820 [modA], RHPLAN_67830 [modA], RHPLAN_68500 [modA]) (relation type not given).
- L-Amino acid is linked to the complex of RHPLAN_33590 [aapP] + RHPLAN_33580 [aapM] + RHPLAN_33570 [aapQ] + RHPLAN_16240 [aapJ]/RHPLAN_33560 [aapJ] (relation type not given).
- Lipoprotein is linked to the complex of RHPLAN_38960 [lolD] + RHPLAN_38950 [lolC_E_F] (relation type not given).
- Putrescine is linked to the complex of RHPLAN_61560 [potI] + RHPLAN_61580 [potG] + RHPLAN_32060 [potF] + RHPLAN_61570 [potH] (relation type not given).
- Lipopolysaccharide is linked to the complex of RHPLAN_03770 [lptB] + RHPLAN_44800 [lptG] + RHPLAN_44790 [lptF] (relation type not given).
- Heme is linked to the complex of RHPLAN_04830 [ccmA] + RHPLAN_04820 [ccmB] + RHPLAN_04810 [ccmC] (relation type not given).
- Maltose/Maltodextrin is linked to RHPLAN_28250 [msmX] (relation type not given).
- Betaine/Choline/L-Proline is linked to the complex of RHPLAN_58550 [opuA] + RHPLAN_58560 [opuC] (relation type not given).
- Galactose oligosaccharide/Cyclomaltodextrin/Maltodextrin is linked to RHPLAN_28250 [msmX] (relation type not given).
- L-Valine/L-Leucine/L-Isoleucine is linked to the complex of RHPLAN_70510 [livG] group (RHPLAN_70510 [livG], RHPLAN_02300 [livF], RHPLAN_09990 [livF], RHPLAN_14120 [livF], RHPLAN_21330 [livF], RHPLAN_26790 [livF], RHPLAN_27460 [livF], RHPLAN_27650 [livF], RHPLAN_28070 [livF], RHPLAN_28130 [livF], RHPLAN_28660 [livF], RHPLAN_32420 [livF], RHPLAN_34010 [livF], RHPLAN_35270 [livF], RHPLAN_46060 [livF], RHPLAN_46170 [livF], RHPLAN_50770 [livF], RHPLAN_55180 [livF], RHPLAN_55710 [livF], RHPLAN_60380 [livF], RHPLAN_60430 [livF], RHPLAN_60500 [livF], RHPLAN_60860 [livF], RHPLAN_68980 [livF], RHPLAN_69830 [livF]) + RHPLAN_28060 [livG] group (RHPLAN_28060 [livG], RHPLAN_70510 [livG], RHPLAN_02290 [livG], RHPLAN_09980 [livG], RHPLAN_14080 [livG], RHPLAN_21350 [livG], RHPLAN_26780 [livG], RHPLAN_27420 [livG], RHPLAN_27660 [livG], RHPLAN_28140 [livG], RHPLAN_28650 [livG], RHPLAN_32430 [livG], RHPLAN_34000 [livG], RHPLAN_35280 [livG], RHPLAN_46050 [livG], RHPLAN_46180 [livG], RHPLAN_50780 [livG], RHPLAN_55170 [livG], RHPLAN_55700 [livG], RHPLAN_60370 [livG], RHPLAN_60420 [livG], RHPLAN_60490 [livG], RHPLAN_60870 [livG], RHPLAN_68970 [livG], RHPLAN_69820 [livG]) + RHPLAN_35290 [livH] group (RHPLAN_35290 [livH], RHPLAN_55690 [livH], RHPLAN_10010 [livM], RHPLAN_14100 [livM], RHPLAN_21340 [livM], RHPLAN_26770 [livM], RHPLAN_27430 [livM], RHPLAN_27670 [livM], RHPLAN_28060 [livG], RHPLAN_28150 [livM], RHPLAN_28700 [livM], RHPLAN_32440 [livM], RHPLAN_33990 [livM], RHPLAN_46040 [livM], RHPLAN_46190 [livM], RHPLAN_50790 [livM], RHPLAN_55160 [livM], RHPLAN_60350 [livM], RHPLAN_60410 [livM], RHPLAN_60480 [livM], RHPLAN_60880 [livM], RHPLAN_68960 [livM], RHPLAN_69810 [livM], RHPLAN_70510 [livG]) + RHPLAN_02270 [livH] group (RHPLAN_02270 [livH], RHPLAN_10000 [livH], RHPLAN_14090 [livH], RHPLAN_21360 [livH], RHPLAN_26760 [livH], RHPLAN_27440 [livH], RHPLAN_27680 [livH], RHPLAN_28050 [livH], RHPLAN_28160 [livH], RHPLAN_28690 [livH], RHPLAN_32450 [livH], RHPLAN_33980 [livH], RHPLAN_35290 [livH], RHPLAN_46030 [livH], RHPLAN_46200 [livH], RHPLAN_50800 [livH], RHPLAN_55150 [livH], RHPLAN_55690 [livH], RHPLAN_60340 [livH], RHPLAN_60400 [livH], RHPLAN_60470 [livH], RHPLAN_60890 [livH], RHPLAN_68950 [livH], RHPLAN_69800 [livH], RHPLAN_70500 [livH]) + RHPLAN_02260 [livK] group (RHPLAN_02260 [livK], RHPLAN_08560 [livK], RHPLAN_08570 [livK], RHPLAN_09970 [livK], RHPLAN_14110 [livK], RHPLAN_21320 [livK], RHPLAN_26750 [livK], RHPLAN_27450 [livK], RHPLAN_27690 [livK], RHPLAN_28040 [livK], RHPLAN_28170 [livK], RHPLAN_28670 [livK], RHPLAN_28680 [livK], RHPLAN_32370 [livK], RHPLAN_32380 [livK], RHPLAN_33350 [livK], RHPLAN_33970 [livK], RHPLAN_35300 [livK], RHPLAN_45670 [livK], RHPLAN_45700 [livK], RHPLAN_46010 [livK], RHPLAN_46020 [livK], RHPLAN_46210 [livK], RHPLAN_48790 [livK], RHPLAN_50810 [livK], RHPLAN_55140 [livK], RHPLAN_55680 [livK], RHPLAN_58040 [livK], RHPLAN_60360 [livK], RHPLAN_60390 [livK], RHPLAN_60520 [livK], RHPLAN_60900 [livK], RHPLAN_68940 [livK], RHPLAN_69740 [livK], RHPLAN_69790 [livK], RHPLAN_70490 [livK]) (relation type not given).
- Melibiose/Raffinose/Isomaltotriose is linked to RHPLAN_28250 [msmX] (relation type not given).
- Mannitol/D-Sorbitol is linked to RHPLAN_28250 [msmX] (relation type not given).
- Urea is linked to the complex of RHPLAN_51010 [urtE] + RHPLAN_51020 [urtD] + RHPLAN_51030 [urtC] + RHPLAN_51040 [urtB] + RHPLAN_51050 [urtA] (relation type not given).
- Sucrose/Maltose/alpha,alpha-Trehalose is linked to RHPLAN_28250 [msmX] (relation type not given).
- Cellobiose is linked to RHPLAN_28250 [msmX] (relation type not given).
- alpha-1,5-L-Arabinobiose/alpha-1,5-L-Arabinotriose/alpha-1,5-L-Arabinotetraose is linked to RHPLAN_28250 [msmX] (relation type not given).
- Chitobiose is linked to RHPLAN_28250 [msmX] (relation type not given).
- Phospholipid is linked to the complex of RHPLAN_00240 [mlaF] + RHPLAN_00230 [mlaE] + RHPLAN_00250 [mlaD] (relation type not given).
- D-Glucose/D-Mannose is linked to RHPLAN_28250 [msmX] (relation type not given).
- Adenosine/Inosine/Uridine is linked to the complex of RHPLAN_59010 [bmpA] + RHPLAN_58990 [nupC] + RHPLAN_58970 [nupA] + RHPLAN_59000 [nupB] (relation type not given).
- AI-2/D-Ribose/D-Xylose is linked to the complex of RHPLAN_69090 [rbsA] + RHPLAN_69080 [rbsC] + RHPLAN_69070 [rbsB] (relation type not given).

Genes:
- RHPLAN_47030: sulfate ABC transporter substrate-binding protein [K23163]
- RHPLAN_57390: sulfate ABC transporter substrate-binding protein [K23163]
- RHPLAN_57380: sulfate ABC transporter, permease protein CysT [K02046]
- RHPLAN_57370: sulfate transport system permease protein CysW [K02047]
- RHPLAN_57360: sulfate ABC transporter, ATP-binding protein, putative [K02045; EC 7.3.2.3]
- RHPLAN_67780: extracellular solute-binding protein family 1 [K05772]
- RHPLAN_67800: ABC-type tungstate transport system, permease protein [K05773]
- RHPLAN_67790: ABC transporter ATP-binding protein [K06857; EC 7.3.2.6]
- RHPLAN_53700: nitrate-binding protein NrtA [K15576]
- RHPLAN_60090: cyanate ABC transporter, substrate binding protein [K15576]
- RHPLAN_53710: nitrate ABC transporter, permease [K15577]
- RHPLAN_60080: nitrate transport permease [K15577]
- RHPLAN_53720: nitrate ABC transporter ATPases C and D [K15578; EC 7.3.2.4]
- RHPLAN_60070: cyanate ABC transporter, ATP-binding protein [K15578; EC 7.3.2.4]
- RHPLAN_08830: ABC transporter substrate-binding protein [K15553]
- RHPLAN_09080: ABC-type nitrate/sulfonate/bicarbonate transport systems periplasmic components-like protein [K15553]
- RHPLAN_09090: ABC-type nitrate/sulfonate/bicarbonate transport systems periplasmic components-like protein [K15553]
- RHPLAN_17730: NMT1/THI5 like domain-containing protein [K15553]
- RHPLAN_29440: ABC transporter substrate-binding protein [K15553]
- RHPLAN_38630: nitrate/sulfonate/bicarbonate ABC transporter periplasmic protein [K15553]
- RHPLAN_57290: ABC transporter substrate-binding protein [K15553]
- RHPLAN_64300: ABC-type nitrate/sulfonate/bicarbonate transport system, periplasmic component [K15553]
- RHPLAN_70400: ABC transporter substrate-binding protein [K15553]
- RHPLAN_09040: ABC transporter permease [K15554]
- RHPLAN_09060: ABC transporter permease [K15554]
- RHPLAN_29450: ABC transporter permease [K15554]
- RHPLAN_57300: ABC transporter permease [K15554]
- RHPLAN_70390: ABC transporter permease [K15554]
- RHPLAN_09050: nitrate/sulfonate/bicarbonate ABC transporter ATPase [K15555; EC 7.6.2.14]
- RHPLAN_29430: ABC transporter ATP-binding protein [K15555; EC 7.6.2.14]
- RHPLAN_47410: nitrate/sulfonate/bicarbonate ABC transporter ATPase [K15555; EC 7.6.2.14]
- RHPLAN_57320: ABC-type nitrate/sulfonate/bicarbonate transport protein [K15555; EC 7.6.2.14]
- RHPLAN_70410: ABC transporter ATP-binding protein [K15555; EC 7.6.2.14]
- RHPLAN_10820: molybdate ABC transporter periplasmic molybdate-binding protein [K02020]
- RHPLAN_10880: molybdate ABC transporter periplasmic protein [K02020]
- RHPLAN_12630: extracellular solute-binding protein [K02020]
- RHPLAN_15010: molybdate transport system substrate-binding protein [K02020]
- RHPLAN_17220: molybdate ABC transporter, periplasmic molybdate-binding protein [K02020]
- RHPLAN_18520: molybdate transport system substrate-binding protein [K02020]
- RHPLAN_25160: molybdate ABC transporter, periplasmic molybdate-binding protein [K02020]
- RHPLAN_34490: molybdate ABC transporter periplasmic protein [K02020]
- RHPLAN_37140: molybdate ABC transporter, periplasmic molybdate-binding protein [K02020]
- RHPLAN_39930: molybdate ABC transporter periplasmic-binding protein [K02020]
- RHPLAN_39940: molybdate ABC transporter periplasmic-binding protein [K02020]
- RHPLAN_46360: molybdate ABC transporter substrate-binding protein [K02020]
- RHPLAN_58600: molybdate ABC transporter, periplasmic molybdate-binding protein [K02020]
- RHPLAN_58610: family 1 extracellular solute-binding protein [K02020]
- RHPLAN_58620: ABC transporter substrate-binding protein [K02020]
- RHPLAN_61010: extracellular solute-binding protein [K02020]
- RHPLAN_64270: extracellular solute-binding protein [K02020]
- RHPLAN_65570: molybdate-binding periplasmic protein [K02020]
- RHPLAN_67820: molybdenum ABC transporter molybdenum-binding protein ModA [K02020]
- RHPLAN_67830: molybdenum ABC transporter molybdenum-binding protein ModA [K02020]
- RHPLAN_68500: ABC transporter periplasmic substrate-binding protein [K02020]
- RHPLAN_67840: molybdate ABC transporter permease ModB [K02018]
- RHPLAN_67850: molybdenum import ATP-binding protein ModC [K02017; EC 7.3.2.5]
- RHPLAN_11020: iron ABC transporter substrate-binding protein [K02012]
- RHPLAN_11030: iron ABC transporter substrate-binding protein [K02012]
- RHPLAN_11040: iron ABC transporter substrate-binding protein [K02012]
- RHPLAN_30400: iron complex ABC transporter substrate-binding protein [K02012]
- RHPLAN_11050: iron ABC transporter permease [K02011]
- RHPLAN_30390: iron complex ABC transporter permease [K02011]
- RHPLAN_11010: ABC transporter ATP-binding protein [K02010; EC 7.2.2.7]
- RHPLAN_30380: polyamine-transporting ATPase [K02010; EC 7.2.2.7]
- RHPLAN_55890: putrescine ABC transporter substrate binding protein [K11069]
- RHPLAN_55980: putrescine ABC transporter substrate binding protein [K11069]
- RHPLAN_55900: spermidine/putrescine ABC transporter permease [K11070]
- RHPLAN_55910: spermidine/putrescine ABC transporter permease [K11071]
- RHPLAN_55880: putrescine ABC transporter ATP-binding protein [K11072; EC 7.6.2.11]
- RHPLAN_32060: putrescine ABC transporter putrescine-binding protein PotF [K11073]
- RHPLAN_61560: Spermidine/putrescine transport system permease protein PotC [K11074]
- RHPLAN_61570: Putrescine transport system permease protein PotH [K11075]
- RHPLAN_61580: Putrescine transport ATP-binding protein PotG [K11076; EC 7.6.2.16]
- RHPLAN_58560: glycine betaine ABC transporter substrate-binding protein [K05845, K05846]
- RHPLAN_58550: ABC transporter ATP-binding protein [K05847; EC 7.6.2.9]
- RHPLAN_28250: ABC transporter ATP-binding protein [K10112; EC 7.5.2.-]
- RHPLAN_00250: ABC transporter substrate-binding protein [K02067]
- RHPLAN_00230: ABC transporter permease [K02066]
- RHPLAN_00240: ABC transporter ATP-binding protein [K02065]
- RHPLAN_59010: ABC transporter substrate-binding protein [K07335]
- RHPLAN_59000: ABC transporter permease [K23535]
- RHPLAN_58990: ABC transporter permease [K23536]
- RHPLAN_58970: ABC transporter ATP-binding protein [K23537]
- RHPLAN_69070: periplasmic binding protein/LacI transcriptional regulator [K10439]
- RHPLAN_69080: ribose transport system permease protein RbsC [K10440]
- RHPLAN_69090: ribose ABC transporter ATP-binding protein RbsA [K10441; EC 7.5.2.7]
- RHPLAN_46980: phosphate ABC transporter substrate-binding protein [K02040]
- RHPLAN_54320: phosphate ABC transporter substrate-binding protein [K02040]
- RHPLAN_61920: phosphate ABC transporter substrate-binding protein [K02040]
- RHPLAN_64760: phosphate ABC transporter, phosphate-binding protein PstS [K02040]
- RHPLAN_64750: phosphate transport system permease protein PstC [K02037]
- RHPLAN_64740: phosphate ABC transporter, permease protein PstA [K02038]
- RHPLAN_64730: phosphate transport ATP-binding protein PstB [K02036; EC 7.3.2.1]
- RHPLAN_12930: phosphonate ABC transporter periplasmic phosphonate binding protein [K02044]
- RHPLAN_65180: phosphonate ABC transporter periplasmic phosphonate-binding protein [K02044]
- RHPLAN_65190: phosphonate ABC transporter periplasmic phosphonate-binding protein [K02044]
- RHPLAN_12940: phosphonate ABC transporter inner membrane protein [K02042]
- RHPLAN_65210: phosphonate ABC transporter, permease protein PhnE [K02042]
- RHPLAN_65220: phosphonate ABC transporter, permease protein PhnE [K02042]
- RHPLAN_12920: phosphonate ABC transporter ATPase [K02041; EC 7.3.2.2]
- RHPLAN_65200: phosphonate ABC transporter, ATP-binding protein [K02041; EC 7.3.2.2]
- RHPLAN_16240: extracellular solute-binding protein [K09969]
- RHPLAN_33560: amino acid ABC transporter substrate-binding protein [K09969]
- RHPLAN_33570: amine acid ABC transporter, permease protein, 3-TM region, His/Glu/Gln/Arg/opine family [K09970]
- RHPLAN_33580: Glutamate Aspartate transport system permease protein GltK [K09971]
- RHPLAN_33590: Glutamate/glutamine/aspartate/asparagine transport ATP-binding protein bztD [K09972; EC 7.4.2.1]
- RHPLAN_02260: branched-chain amino acid ABC transporter substrate-binding protein [K01999]
- RHPLAN_08560: ligand-binding protein, receptor family [K01999]
- RHPLAN_08570: ligand-binding protein, receptor family [K01999]
- RHPLAN_09970: ABC transporter substrate-binding protein [K01999]
- RHPLAN_14110: branched chain amino acid ABC transporter periplasmic protein [K01999]
- RHPLAN_21320: extracellular ligand-binding receptor [K01999]
- RHPLAN_26750: extracellular ligand-binding receptor [K01999]
- RHPLAN_27450: branched-chain amino acid transporter substrate-binding protein [K01999]
- RHPLAN_27690: ABC-type transport system periplasmic substrate-binding protein [K01999]
- RHPLAN_28040: extracellular ligand-binding receptor [K01999]
- RHPLAN_28170: branched-chain amino acid abc transporter amino acid-binding protein [K01999]
- RHPLAN_28670: ABC transporter substrate-binding protein [K01999]
- RHPLAN_28680: ABC transporter substrate-binding protein [K01999]
- RHPLAN_32370: amino acid ABC transporter substrate-binding protein [K01999]
- RHPLAN_32380: ABC transporter substrate-binding protein [K01999]
- RHPLAN_33350: branched-chain amino acid ABC transporter substrate-binding protein [K01999]
- RHPLAN_33970: extracellular ligand-binding receptor [K01999]
- RHPLAN_35300: ABC transporter substrate-binding protein [K01999]
- RHPLAN_45670: Extracellular ligand-binding receptor [K01999]
- RHPLAN_45700: Extracellular ligand-binding receptor [K01999]
- RHPLAN_46010: branched-chain amino acid ABC transporter periplasmic protein [K01999]
- RHPLAN_46020: branched-chain amino acid ABC transporter periplasmic protein [K01999]
- RHPLAN_46210: ABC transporter substrate-binding protein [K01999]
- RHPLAN_48790: amino acid/amide ABC transporter substrate-binding protein, HAAT family [K01999]
- RHPLAN_50810: branched-chain amino acid transport system substrate-binding protein [K01999]
- RHPLAN_55140: branched-chain amino acid ABC transporter system substrate-binding protein [K01999]
- RHPLAN_55680: branched-chain amino acid ABC transporter substrate-binding protein [K01999]
- RHPLAN_58040: branched-chain amino acid ABC transporter substrate binding protein [K01999]
- RHPLAN_60360: amino acid ABC transporter substrate-binding protein [K01999]
- RHPLAN_60390: amino acid ABC transporter substrate-binding protein [K01999]
- RHPLAN_60520: branched-chain amino acid ABC transporter substrate binding protein [K01999]
- RHPLAN_60900: branched-chain amino acid ABC transporter substrate-binding protein [K01999]
- RHPLAN_68940: ABC transporter substrate-binding protein [K01999]
- RHPLAN_69740: branched-chain amino acid ABC superfamily ATP binding cassette transporter, binding protein [K01999]
- RHPLAN_69790: branched chain amino-acid ABC transporter substrate-binding protein [K01999]
- RHPLAN_70490: amino acid/amide ABC transporter substrate-binding protein, HAAT family [K01999]
- RHPLAN_02270: high-affinity branched-chain amino acid transport system permease BraD [K01997]
- RHPLAN_10000: ABC transporter permease protein [K01997]
- RHPLAN_14090: inner-membrane translocator [K01997]
- RHPLAN_21360: branched-chain amino acid ABC transporter permease [K01997]
- RHPLAN_26760: high-affinity branched-chain amino acid transport system permease [K01997]
- RHPLAN_27440: branched-chain amino acid ABC transporter permease [K01997]
- RHPLAN_27680: branched-chain amino acid ABC transporter permease [K01997]
- RHPLAN_28050: branched chain amino acid ABC transporter permease [K01997]
- RHPLAN_28160: branched-chain amino acid ABC transporter permease [K01997]
- RHPLAN_28690: branched chain amino acid ABC transporter permease [K01997]
- RHPLAN_32450: high-affinity branched-chain amino acid ABC transporter permease [K01997]
- RHPLAN_33980: high-affinity branched-chain amino acid transport system permease [K01997]
- RHPLAN_35290: branched-chain amino acid ABC-type transport system, permease component [K01997, K01998]
- RHPLAN_46030: branched-chain amino acid ABC transport system permease [K01997]
- RHPLAN_46200: high-affinity branched-chain amino acid transport system permease [K01997]
- RHPLAN_50800: High-affinity branched-chain amino acid transport system permease protein LivH [K01997]
- RHPLAN_55150: high-affinity branched-chain amino acid transport system permease [K01997]
- RHPLAN_55690: branched-chain amino acid transport system permease protein LivM [K01997, K01998]
- RHPLAN_60340: branched-chain amino acid transport permease [K01997]
- RHPLAN_60400: ABC transporter permease [K01997]
- RHPLAN_60470: branched-chain amino acid ABC transporter permease [K01997]
- RHPLAN_60890: branched-chain amino acid ABC transporter permease [K01997]
- RHPLAN_68950: branched-chain amino acid ABC transporter permease [K01997]
- RHPLAN_69800: branched-chain amino acid ABC transport system permease [K01997]
- RHPLAN_70500: ABC transporter permease [K01997]
- RHPLAN_10010: ABC transporter permease protein [K01998]
- RHPLAN_14100: branched-chain amino acid transport system permease [K01998]
- RHPLAN_21340: ABC transporter permease [K01998]
- RHPLAN_26770: high-affinity branched-chain amino acid transport system permease [K01998]
- RHPLAN_27430: branched-chain amino acid ABC transporter permease [K01998]
- RHPLAN_27670: branched-chain amino acid ABC transporter permease [K01998]
- RHPLAN_28060: ABC transporter ATP-binding protein/permease [K01995, K01998]
- RHPLAN_28150: branched-chain amino acid abc transporter permease protein [K01998]
- RHPLAN_28700: branched chain amino acid ABC transporter permease [K01998]
- RHPLAN_32440: high-affinity branched-chain amino acid ABC transporter permease [K01998]
- RHPLAN_33990: branched-chain amino acid transport system permease [K01998]
- RHPLAN_46040: branched-chain amino acid ABC transport system permease [K01998]
- RHPLAN_46190: branched-chain amino acid transport system permease [K01998]
- RHPLAN_50790: branched-chain amino acid transport system permease protein LivM [K01998]
- RHPLAN_55160: branched-chain amino acid transport system permease [K01998]
- RHPLAN_60350: branched-chain amino acid transport permease [K01998]
- RHPLAN_60410: branched-chain amino acid ABC transporter permease [K01998]
- RHPLAN_60480: branched chain amino acid ABC transporter permease [K01998]
- RHPLAN_60880: branched-chain amino acid ABC transporter permease [K01998]
- RHPLAN_68960: branched-chain amino acid ABC transporter permease [K01998]
- RHPLAN_69810: branched-chain amino acid ABC transporter permease [K01998]
- RHPLAN_70510: ABC transporter ATP-binding protein [K01995, K01996, K01998]
- RHPLAN_02290: high-affinity branched-chain amino acid transport system permease BraF [K01995]
- RHPLAN_09980: ABC transporter ATPase [K01995]
- RHPLAN_14080: branched-chain amino acid ABC transporter ATPase [K01995]
- RHPLAN_21350: sulfate-transporting ATPase [K01995]
- RHPLAN_26780: high-affinity branched-chain amino acid ABC transporter ATPase [K01995]
- RHPLAN_27420: branched-chain amino acid transporter ATP-binding protein [K01995]
- RHPLAN_27660: ABC transporter ATP-binding protein II [K01995]
- RHPLAN_28140: leucine/isoleucine/valine transport system ATP-binding protein [K01995]
- RHPLAN_28650: ABC transporter ATP-binding protein [K01995]
- RHPLAN_32430: branched-chain amino acid transport ATP-binding protein [K01995]
- RHPLAN_34000: branched-chain amino acid transport protein ATP-binding protein [K01995]
- RHPLAN_35280: ABC transport system, ATP-bidning protein [K01995]
- RHPLAN_46050: branched-chain amino acid ABC transporter ATP-binding protein [K01995]
- RHPLAN_46180: branched-chain amino acid ABC transporter ATP-binding protein [K01995]
- RHPLAN_50780: branched-chain amino acid transport system ATP-binding protein [K01995]
- RHPLAN_55170: branched-chain amino acid transport ATP-binding protein [K01995]
- RHPLAN_55700: branched-chain amino acid ABC transporter ATP-binding protein [K01995]
- RHPLAN_60370: ABC transporter permease [K01995]
- RHPLAN_60420: branched-chain amino acid ABC transporter ATPase [K01995]
- RHPLAN_60490: branched-chain amino acid ABC transporter ATP-binding protein [K01995]
- RHPLAN_60870: branched-chain amino acid ABC transporter, ATP-binding protein [K01995]
- RHPLAN_68970: branched chain amino acid ABC transporter ATPase [K01995]
- RHPLAN_69820: branched-chain amino acid ABC transporter ATPase [K01995]
- RHPLAN_02300: high-affinity branched-chain amino acid transport ATP-binding protein LivF [K01996]
- RHPLAN_09990: high-affinity branched-chain amino acid ABC transporter ATP-binding protein [K01996]
- RHPLAN_14120: branched-chain amino acid ABC transporter ATPase [K01996]
- RHPLAN_21330: amino acid ABC transporter ATP-binding protein [K01996]
- RHPLAN_26790: high-affinity branched-chain amino acid ABC transporter ATPase [K01996]
- RHPLAN_27460: branched-chain amino acid ABC transporter ATP-binding protein [K01996]
- RHPLAN_27650: ABC transporter ATP-binding protein I [K01996]
- RHPLAN_28070: ABC transporter ATP-binding protein [K01996]
- RHPLAN_28130: ABC transporter ATP-binding protein [K01996]
- RHPLAN_28660: branched-chain amino acid transport ATP-binding protein [K01996]
- RHPLAN_32420: amino acid ABC transporter ATP-binding protein [K01996]
- RHPLAN_34010: branched-chain amino acid ABC transporter ATP-binding protein [K01996]
- RHPLAN_35270: high-affinity branched-chain amino acid transport ATP-binding protein LivF [K01996]
- RHPLAN_46060: branched-chain amino acid ABC transporter ATP-binding protein [K01996]
- RHPLAN_46170: branched-chain amino acid ABC transporter ATP-binding protein [K01996]
- RHPLAN_50770: branched-chain amino acid transport ATP-binding protein LivF [K01996]
- RHPLAN_55180: branched-chain amino acid ABC transporter ATP-binding protein [K01996]
- RHPLAN_55710: branched-chain amino acid transport system ATP-binding protein [K01996]
- RHPLAN_60380: high-affinity branched-chain amino acid transport ATP-binding protein [K01996]
- RHPLAN_60430: branched-chain amino acid ABC transporter, ATP-binding protein [K01996]
- RHPLAN_60500: branched-chain amino acid ABC transporter ATP-binding protein [K01996]
- RHPLAN_60860: ABC transporter ATP-binding protein [K01996]
- RHPLAN_68980: branched chain amino acid ABC transporter ATPase [K01996]
- RHPLAN_69830: branched-chain amino acid ABC transporter ATPase [K01996]
- RHPLAN_51050: urea ABC transporter, urea binding protein [K11959]
- RHPLAN_51040: urea ABC transporter, permease UrtB [K11960]
- RHPLAN_51030: urea ABC transporter, permease protein UrtC [K11961]
- RHPLAN_51020: urea ABC transporter, ATP-binding protein UrtD [K11962]
- RHPLAN_51010: urea ABC transporter ATP-binding protein UrtE [K11963]
- RHPLAN_23080: ABC transporter substrate-binding protein [K13893]
- RHPLAN_67230: ABC transporter substrate-binding protein [K13893]
- RHPLAN_67240: oligopeptide ABC transporter substrate-binding protein [K13893]
- RHPLAN_67220: Oligopeptide transport system permease protein OppB [K13894]
- RHPLAN_67210: Oligopeptide transport system permease protein OppC [K13895]
- RHPLAN_67200: Oligopeptide transport system permease protein OppD [K13896]
- RHPLAN_53330: o-antigen export system permease [K09690]
- RHPLAN_53320: Teichoic-acid-transporting ATPase [K09691; EC 7.5.2.14]
- RHPLAN_38950: lipoprotein-releasing system transmembrane protein LolC [K09808]
- RHPLAN_38960: Lipoprotein releasing system ATP-binding protein LolD [K09810; EC 7.6.2.-]
- RHPLAN_04800: heme exporter protein CcmD [K02196]
- RHPLAN_04810: cytochrome c-type biogenesis protein CcmC [K02195]
- RHPLAN_04820: heme exporter protein CcmB [K02194]
- RHPLAN_04830: ABC transporter involved in cytochrome c biogenesis, ATPase component CcmA [K02193; EC 7.6.2.5]
- RHPLAN_44790: permease [K07091]
- RHPLAN_44800: permease [K11720]
- RHPLAN_03770: ABC transporter ATPase [K06861; EC 7.5.2.5]
- RHPLAN_12060: cell division ABC transporter membrane protein [K09811]
- RHPLAN_12050: cell division ATP-binding protein FtsE [K09812]
- RHPLAN_50710: lipid A export ATP-binding/permease protein MsbA [K11085; EC 7.5.2.6]
- RHPLAN_58640: type I secretion system ABC transporter, HlyB family [K11004]
- RHPLAN_31920: multidrug ABC transporter ATPase/permease [K24821]
- RHPLAN_16600: ABC transporter, ATP-binding protein [K18893]
- RHPLAN_13070: type I secretion system ABC transporter, PrtD family [K12536]
- RHPLAN_22960: HlyB family ABC transporter ATP-binding protein [K12536]
- RHPLAN_53100: type I secretion system ABC transporter, PrtD family [K12536]
- RHPLAN_61960: macrolide export ATP-binding/permease macB [K05685; EC 7.6.2.-]
- RHPLAN_11530: ABC transporter ATP binding protein/permease [K02471]
- RHPLAN_14390: ABC transporter ATP binding protein/permease [K02471]

Compounds on the reference map, across all species:
Orthophosphate; L-Glutamate; D-Glucose; Heme; Manganese; Glycine; Zinc cation; L-Alanine; L-Lysine; L-Aspartate; Glutathione; Sulfate; L-Arginine; L-Glutamine; L-Serine; Copper; L-Ornithine; L-Phenylalanine; Urea; Nitrite; Sucrose; sn-Glycerol 3-phosphate; D-Fructose; Oligopeptide; Dipeptide; Choline; Glycerol; Biotin; D-Ribose; L-Leucine; Putrescine; L-Histidine; myo-Inositol; N-Acetyl-D-glucosamine; L-Proline; L-Amino acid; D-Mannose; Cobalt ion; D-Xylose; L-Valine; Cellobiose; L-Threonine; Maltose; Adenosine; Lactose; Nitrate; Taurine; Riboflavin; L-Arabinose; HCO3-; Nickel; Inosine; Uridine; Spermidine; Thiosulfate; Deoxyguanosine; D-Galacturonate; Lipopolysaccharide; Thiamine; Xylitol; Guanosine; Mannitol; L-Isoleucine; 5-Aminolevulinate; Pectate; Cytidine; Carnitine; L-Cystine; Raffinose; Erythritol; Deoxyuridine; Deoxyadenosine; Betaine; D-Sorbitol; D-Methionine; Phospholipid; Deoxycytidine; Choline sulfate; Cyclomaltodextrin; alpha,alpha-Trehalose; Orthophosphoric monoester; Hydroxyproline; Inositol 1-phosphate; 4-Trimethylammoniobutanoate; 4-Amino-5-hydroxymethyl-2-methylpyrimidine; Sodium cation; Cyanate; D-Allose; Phthalate; Xylobiose; Bacitracin; Chitobiose; Nopaline; D-Rhamnose; Xanthosine; Lipoprotein; Maltotriose; Maltodextrin; Oleandomycin; Isomaltotriose; Digalacturonate; 2-Aminoethylphosphonate; Galactose oligosaccharide; Methyl beta-D-galactoside; (E)-4-(Trimethylammonio)but-2-enoate; Octopine; Ciprofloxacin; Melibiose; Deoxyinosine; Vitamin B12; Fe(III)hydroxamate; Fe(III)dicitrate; Fe-enterobactin; Molybdate; Norfloxacin; Capsular polysaccharide; Lipo-oligosaccharide; Teichoic acid; Hemine; Sparfloxacin; Moxifloxacin; Polymyxin B; Colistin sulfate; Fe2+; Fe3+; Alkanesulfonate; Coelichelin; AI-2; Mannopine; Nickel(2+); N-Formyl-4-amino-5-aminomethyl-2-methylpyrimidine; alpha-1,5-L-Arabinobiose; alpha-1,5-L-Arabinotriose; alpha-1,5-L-Arabinotetraose; Aldotetraouronic acid; Tungstate; D-Galactofuranose; S-Methyl-L-cysteine; Maltotetraose
